PKA-mediated phosphorylation of key metabolic factors

Organism: Danio rerio
Source: Reactome R-DRE-163358; GO: cAMP/PKA signal transduction (GO:0141156)

Inferred computationally, by protein orthology, from the curated human pathway; names of forms and residue numbers follow that pathway's proteins.

Parent pathway: Integration of energy metabolism

References, PMID: 12721358, 12626323

Steps (the source gives no order; links and order are inferred where one step's product is used by another):

Step 1: Nuclear transport of pChREBP (Thr 666) protein
Reaction: phospho-mlxip [cytosol] → phospho-mlxip [nucleoplasm]
Where:
  phospho-mlxip: with O-phospho-L-threonine at 653
References, PMID: 18606808
Next: step 2

Step 2: PhosphoChREBP (Thr 653) is exported to cytosol
Reaction: phospho-mlxip [nucleoplasm] → phospho-mlxip [cytosol]
References, PMID: 18606808
Next: step 1

Members (1): mlxip